Mureine biosynthesis in Pelosinus fermentans JBW45

Genome GCF_000271665.2 (Negativicutes); 11 of 11 orthologous groups present.

- MurA, UDP-N-acetylglucosamine enolpyruvyl transferase (COG0766; EC 2.5.1.7): JBW_RS02885 (WP_007958881.1, 425 aa), JBW_RS10110 (WP_007953524.1, 417 aa)
- MurB, UDP-N-acetylmuramate dehydrogenase (COG0812; 1.3.1.98): JBW_RS13895 (WP_007953846.1, 308 aa)
- MurC, UDP-N-acetylmuramate-alanine ligase (COG0773; EC 6.3.2.8): JBW_RS10105 (WP_007953526.1, 459 aa)
- MurD, UDP-N-acetylmuramoylalanine-D-glutamate ligase (COG0771; EC 6.3.2.9): JBW_RS10090 (WP_007953531.1, 451 aa)
- MurE, UDP-N-acetylmuramyl tripeptide synthase (COG0769; EC 6.3.2.13): JBW_RS10075 (WP_007953535.1, 500 aa)
- MurF, UDP-N-acetylmuramyl pentapeptide synthase (COG0770; EC 6.3.2.10): JBW_RS10080 (WP_007953534.1, 452 aa)
- Rfe, UDP-N-acetylmuramyl pentapeptide phosphotransferase/UDP-N-acetylglucosamine-1-phosphate transferase (COG0472; EC 2.7.8.13): JBW_RS02820 (WP_007958856.1, 342 aa), JBW_RS10085 (WP_007953533.1, 324 aa)
- MurG, UDP-N-acetylglucosamine:LPS N-acetylglucosamine transferase (COG0707; EC 2.4.1.227): JBW_RS05595 (WP_007955924.1, 392 aa), JBW_RS09735 (WP_007953654.1, 380 aa), JBW_RS10100 (WP_007953528.1, 369 aa), JBW_RS22760 (WP_235334098.1, 411 aa)
- MurI, Glutamate racemase (COG0796; EC 5.1.1.3): JBW_RS04660 (WP_007955527.1, 275 aa), JBW_RS07460 (WP_007959591.1, 270 aa)
- DdlA, D-alanine-D-alanine ligase (COG1181; EC 6.3.2.4): JBW_RS10115 (WP_007953523.1, 311 aa), JBW_RS14585 (WP_007957715.1, 364 aa)
- Alr, Alanine racemase (COG0787; EC 5.1.1.1): JBW_RS22840 (WP_007954976.1, 372 aa)
